DTDP-L-rhamnose biosynthesis in Amycolatopsis thermoflava

Class: Carbohydrate biosynthesis. Proteins placed by automatic annotation (unreviewed entries).

Other members. Genes: EDD35_2475 (A0A3N2GU28)
